# RNA processing > RNA surveillance > mRNA deadenylation-dependent decay > XRN4-exoribonuclease cofactor (LARP1)

Organism: Actinidia chinensis
Source: MapMan bin assignment (PLAZA 5.0)

Genes assigned to this bin (2):
- Actinidia06991
- Actinidia24477

Identifier: 16.4.2.4
Parent bin: RNA processing > RNA surveillance > mRNA deadenylation-dependent decay
